CTP biosynthesis via de novo pathway in Paraburkholderia monticola

Class: Pyrimidine metabolism. Proteins placed by automatic annotation (unreviewed entries).

Sub-pathway: UDP from UMP (UMPK route)
Step 1 of 1: UMP kinase (EC 2.7.4.22). Genes: pyrH (CI15_18440, A0A149PNF9)
  UMP + ATP = UDP + ADP [RHEA:24400]

Sub-pathway: CTP from UDP
Step 2 of 2: CTP synthase (glutamine hydrolyzing) (EC 6.3.4.2). Genes: pyrG (CI15_17870, A0A149PMS3)
  UTP + L-glutamine + ATP + H2O = CTP + L-glutamate + ADP + phosphate + 2 H(+) [RHEA:26426]
  L-glutamine + H2O = L-glutamate + NH4(+) [RHEA:15889]
  UTP + NH4(+) + ATP = CTP + ADP + phosphate + 2 H(+) [RHEA:16597]
